# Protein homeostasis > ubiquitin-proteasome system > ubiquitin-fold protein deconjugation > RUB deconjugation

Organism: Calamus simplicifolius
Source: MapMan bin assignment (PLAZA 5.0)

Protein homeostasis > ubiquitin-proteasome system > ubiquitin-fold protein deconjugation > RUB deconjugation > COP9 signalosome complex (16):
CALSI_Maker00007103, CALSI_Maker00009348, CALSI_Maker00009569, CALSI_Maker00019818, CALSI_Maker00019836, CALSI_Maker00021696, CALSI_Maker00027893, CALSI_Maker00030955, CALSI_Maker00030973, CALSI_Maker00032074, CALSI_Maker00035307, CALSI_Maker00037846, CALSI_Maker00037998, CALSI_Maker00040441, CALSI_Maker00046162, CALSI_Maker00046750

Protein homeostasis > ubiquitin-proteasome system > ubiquitin-fold protein deconjugation > RUB deconjugation > deneddylase activities (6):
CALSI_Maker00016080, CALSI_Maker00028698, CALSI_Maker00026577, CALSI_Maker00026055, CALSI_Maker00046755, CALSI_Maker00038462

Identifier: 19.2.3.3
Parent bin: Protein homeostasis > ubiquitin-proteasome system > ubiquitin-fold protein deconjugation
Child terms with annotated genes: Protein homeostasis > ubiquitin-proteasome system > ubiquitin-fold protein deconjugation > RUB deconjugation > COP9 signalosome complex (16); Protein homeostasis > ubiquitin-proteasome system > ubiquitin-fold protein deconjugation > RUB deconjugation > deneddylase activities (6)
